# Purine Degradation (PW484132)

Organism: Escherichia coli S88
Category: Metabolic
Propagated by homology from PW001887

## Summary
Pseudouridine is phosphorylated by interacting with atp and a psuK resulting in the release of an ADP, a hydrogen ion and a pseudouridine 5'-phosphate. The latter compound then reacts with water through a pseudouridine 5'-phosphate glycosidase resulting in the release of a uracil and D-ribofuranose 5-phosphate

## Reactions among these elements
1. Pseudouridine + Adenosine triphosphate => Pseudouridine 5'-phosphate + Adenosine diphosphate + Hydrogen Ion; catalyst: pseudouridine kinase

## Proteins
Pseudouridine kinase; Pseudouridine-5'-phosphate glycosidase; tRNA pseudouridine synthase C; 5'-nucleotidase yjjG

## Genes in the diagram
psuK, psuG, truC, yjjG

## Compounds and other labels in the diagram
Adenosine diphosphate; Adenosine triphosphate; D-ribofuranose 5-phosphate 	; Hydrogen Ion; Phosphate; Pseudouridine; Pseudouridine 5'-phosphate; Uracil; Uridine 5'-monophosphate; Water